One subsystem of Path2Models BMID000000142508, a genome-scale metabolic model of Candida orthopsilosis (strain 90-125): 2 reactions and 6 genes.
The model assigns no subsystems; reactions are grouped by the KEGG pathway of their KEGG reaction, so a group may be only a fragment of its pathway. Arrows are two-way because the pipeline did not curate directions.

1. L-tyrosine:2-oxoglutarate aminotransferase, EC 2.6.1.1, 2.6.1.5, 2.6.1.57, 2.6.1.9
   2-oxoglutarate + L-tyrosine zwitterion <-> 3-(4-hydroxyphenyl)pyruvate + L-glutamate  (intracellular)
   Genes: ARO8 [CORT_0A12760] or AAT1 [CORT_0A05860] or AAT21 [CORT_0G02000] or HIS5 [CORT_0E02430]

2. Prephenate:NAD+ oxidoreductase(decarboxylating), EC 1.3.1.12, 1.3.1.43, 1.3.1.52
   prephenate + NAD(+) <-> NADH(2-) + CO(2) + 3-(4-hydroxyphenyl)pyruvate  (intracellular)
   Genes: TYR1 [CORT_0E00770] or CORT_0C01500

Subsystem: Novobiocin biosynthesis